PLEKHM1: predicted functional interactions
Reactome functional interaction network. Organism: Homo sapiens.

PLEKHM1 has a predicted functional interaction (classifier score) with DEF8 (0.93), RAB7A (0.91).